MapMan bin: Protein translocation > chloroplast > inner envelope TIC translocation system > TIC-20 complex > component Tic20-I/IV
Species: Marchantia polymorpha
Database: MapMan bin assignment (MapMan store resource 538)
Identifier: 23.1.3.1.1
Parent bin: Protein translocation > chloroplast > inner envelope TIC translocation system > TIC-20 complex

Genes assigned to this bin (1):
- mapoly0006s0053
